Peptidoglycan biosynthesis in Azotobacter vinelandii DJ

Class: Cell wall biogenesis. Proteins placed by automatic annotation (unreviewed entries).

Member: D-alanine--D-alanine ligase (EC 6.3.2.4). Genes: ddl (Avin_13270, C1DQA1)
  2 D-alanine + ATP = D-alanyl-D-alanine + ADP + phosphate + H(+) [RHEA:11224]
Member: UDP-N-acetylmuramate dehydrogenase (EC 1.3.1.98). Genes: murB (Avin_14800, C1DR23)
  UDP-N-acetyl-alpha-D-muramate + NADP(+) = UDP-N-acetyl-3-O-(1-carboxyvinyl)-alpha-D-glucosamine + NADPH + H(+) [RHEA:12248]
Member: glutamate racemase (EC 5.1.1.3). Genes: murI (Avin_41440, C1DEU7)
  L-glutamate = D-glutamate [RHEA:12813]
Member: UDP-N-acetylmuramoyl-L-alanine--D-glutamate ligase (EC 6.3.2.9). Genes: murD (Avin_13230, C1DQ97)
  UDP-N-acetyl-alpha-D-muramoyl-L-alanine + D-glutamate + ATP = UDP-N-acetyl-alpha-D-muramoyl-L-alanyl-D-glutamate + ADP + phosphate + H(+) [RHEA:16429]
Member: UDP-N-acetylmuramoyl-L-alanyl-D-glutamate--2,6-diaminopimelate ligase (EC 6.3.2.13). Genes: murE (Avin_13200, C1DQ94)
  UDP-N-acetyl-alpha-D-muramoyl-L-alanyl-D-glutamate + meso-2,6-diaminopimelate + ATP = UDP-N-acetyl-alpha-D-muramoyl-L-alanyl-gamma-D-glutamyl-meso-2,6-diaminopimelate + ADP + phosphate + H(+) [RHEA:23676]
Member: peptidoglycan glycosyltransferase (EC 2.4.99.28). Genes: mrcB (Avin_42560, C1DFI3), ponA (Avin_45310, C1DHR2), mtgA (Avin_02950, C1DI58), rodA (Avin_08400, C1DMQ5), ftsW (Avin_13240, C1DQ98)
  [GlcNAc-(1->4)-Mur2Ac(oyl-L-Ala-gamma-D-Glu-L-Lys-D-Ala-D-Ala)](n)-di-trans,octa-cis-undecaprenyl diphosphate + beta-D-GlcNAc-(1->4)-Mur2Ac(oyl-L-Ala-gamma-D-Glu-L-Lys-D-Ala-D-Ala)-di-trans,octa-cis-undecaprenyl diphosphate = [GlcNAc-(1->4)-Mur2Ac(oyl-L-Ala-gamma-D-Glu-L-Lys-D-Ala-D-Ala)](n+1)-di-trans,octa-cis-undecaprenyl diphosphate + di-trans,octa-cis-undecaprenyl diphosphate + H(+) [RHEA:23708]
Member: UDP-N-acetylmuramoyl-tripeptide--D-alanyl-D-alanine ligase (EC 6.3.2.10). Genes: murF (Avin_13210, C1DQ95)
  D-alanyl-D-alanine + UDP-N-acetyl-alpha-D-muramoyl-L-alanyl-gamma-D-glutamyl-meso-2,6-diaminopimelate + ATP = UDP-N-acetyl-alpha-D-muramoyl-L-alanyl-gamma-D-glutamyl-meso-2,6-diaminopimeloyl-D-alanyl-D-alanine + ADP + phosphate + H(+) [RHEA:28374]
Other members. Genes: Avin_39640 (C1DDZ5), Avin_41210 (C1DES5), Avin_23090 (C1DGI6), mrdA (Avin_08390, C1DMQ4), dacA (Avin_08430, C1DMQ8), mviN (Avin_11760, C1DPH3), ftsI (Avin_13190, C1DQ93), Avin_14530 (C1DQZ6)
